Folate biosynthesis in Sporanaerobacter acetigenes DSM 13106
Subsystem of EMBL GEMs Sporanaerobacter acetigenes DSM 13106, a genome-scale metabolic model of Sporanaerobacter acetigenes DSM 13106. It holds 3 reactions.
The model file names no subsystems; reactions are grouped by the subsystem or pathway that their identifiers have in BiGG, VMH, KEGG or MetaCyc, so a group may be only a fragment of its pathway.

reaction | equation | compartment | EC | gene rule | PMID
DHNPA_1: Dihydroneopterin aldolase | Dihydroneopterin → Glycolaldehyde + 2 Amino 4 hydroxy 6 hydroxymethyl 7 8 dihydropteridine | cytosol | - | - | -
DHPS: Dihydropteroate synthase | 4-Aminobenzoate + 2 Amino 4 hydroxy 6 hydroxymethyl 7 8 dihydropteridine → Dihydropteroate + H2O | cytosol | - | - | -
PABB | Chorismate + Ammonium → 4-amino-4-deoxychorismate + H2O | cytosol | 2.6.1.85 | - | -